O-Antigen nucleotide sugar biosynthesis - Pseudomonas phoenicis 1P02AnB
KEGG pathway pphz00541
Organism: Pseudomonas phoenicis 1P02AnB
The steps and any description are KEGG's general ones. This genome's genes are matched to them by orthology.
Only part of this genome's gene assignments is listed here.
Class: Metabolism > Glycan biosynthesis and metabolism

[Reactions]
  3-Deoxy-D-manno-octulosonate => CMP-3-deoxy-D-manno-octulosonate. CTP + 3-Deoxy-D-manno-octulosonate <=> Diphosphate + CMP-3-deoxy-D-manno-octulosonate (R03351, EC 2.7.7.38). Catalysed by 3-deoxy-manno-octulosonate cytidylyltransferase (CMP-KDO synthetase): kdsB (AA0Z93_15380).
  GDP-mannose => GDP-4-dehydro-6-deoxy-D-mannose. GDP-mannose <=> GDP-4-dehydro-6-deoxy-D-mannose + H2O (R00888, EC 4.2.1.47). Catalysed by GDPmannose 4,6-dehydratase: gmd (AA0Z93_01895).
  N-Acetyl-alpha-D-glucosamine 1-phosphate => UDP-N-acetyl-alpha-D-glucosamine. UTP + N-Acetyl-alpha-D-glucosamine 1-phosphate <=> Diphosphate + UDP-N-acetyl-alpha-D-glucosamine (R00416, EC 2.7.7.23). Catalysed by bifunctional UDP-N-acetylglucosamine pyrophosphorylase / glucosamine-1-phosphate N-acetyltransferase: glmU (AA0Z93_07665).
